A KEGG organism pathway
Organism: Halobaculum magnesiiphilum (Prokaryotes > Archaea > Methanobacteriota > Halobaculum)
The steps and any description are KEGG's general ones. This genome's genes are matched to them by orthology.

Reactions
  Benzoyl phosphate => Benzoate. Benzoyl phosphate + H2O <=> Benzoate + Orthophosphate (R01421, EC 3.6.1.7). Catalysed by acylphosphatase: K6T50_05760.
  Benzonitrile => Benzamide. Benzonitrile + H2O <=> Benzamide (R05596, EC 4.2.1.84). Catalysed by nitrile hydratase subunit alpha: nthA (K6T50_06165); nitrile hydratase subunit beta: nthB (K6T50_06160).
  Benzamide => Benzoate. Benzamide + H2O <=> Benzoate + Ammonia (R05590, EC 3.5.1.4). Catalysed by amidase: K6T50_10815.

This pathway is Aminobenzoate degradation - Halobaculum magnesiiphilum.
KEGG pathway hmp00627
Class: Metabolism > Xenobiotics biodegradation and metabolism
